CTP biosynthesis via salvage pathway in Enterococcus faecium DO

Class: Pyrimidine metabolism. Proteins placed by automatic annotation (unreviewed entries).

Sub-pathway: CTP from cytidine
Step 1 of 3: uridine/cytidine kinase (EC 2.7.1.48). Genes: udk (HMPREF0351_10169, Q3XWK4)
  uridine + ATP = UMP + ADP + H(+) [RHEA:16825]
  cytidine + ATP = CMP + ADP + H(+) [RHEA:24674]
